Organism: Capsicum annuum
Source: MapMan bin assignment (PLAZA 5.0)

Genes assigned to this bin (3):
- CAN.G308.15
- CAN.G390.39
- CAN.G390.38

MapMan bin: Solute transport > primary active transport > V-type ATPase complex > peripheral V1 subcomplex > subunit A
Identifier: 24.1.1.2.1
Parent bin: Solute transport > primary active transport > V-type ATPase complex > peripheral V1 subcomplex
